L-histidine biosynthesis in Prauserella flavalba

Class: Amino-acid biosynthesis. Proteins placed by automatic annotation (unreviewed entries).

Sub-pathway: L-histidine from 5-phospho-alpha-D-ribose 1-diphosphate
Step 1 of 9: ATP phosphoribosyltransferase (EC 2.4.2.17). Genes: hisG (BA062_09220, A0A318LTJ5)
  1-(5-phospho-beta-D-ribosyl)-ATP + diphosphate = 5-phospho-alpha-D-ribose 1-diphosphate + ATP [RHEA:18473]
Step 2 of 9: phosphoribosyl-ATP diphosphatase (EC 3.6.1.31). Genes: hisE (BA062_09215, A0A318LTC2)
  1-(5-phospho-beta-D-ribosyl)-ATP + H2O = 1-(5-phospho-beta-D-ribosyl)-5'-AMP + diphosphate + H(+) [RHEA:22828]
Step 3 of 9: phosphoribosyl-AMP cyclohydrolase (EC 3.5.4.19); phosphoribosyl-ATP diphosphatase (EC 3.6.1.31). Genes: hisI (BA062_23595, A0A318M5R3)
  1-(5-phospho-beta-D-ribosyl)-5'-AMP + H2O = 1-(5-phospho-beta-D-ribosyl)-5-[(5-phospho-beta-D-ribosylamino)methylideneamino]imidazole-4-carboxamide [RHEA:20049]
  1-(5-phospho-beta-D-ribosyl)-ATP + H2O = 1-(5-phospho-beta-D-ribosyl)-5'-AMP + diphosphate + H(+) [RHEA:22828]
Step 4 of 9: 1-(5-phosphoribosyl)-5-[(5-phosphoribosylamino)methylideneamino]imidazole-4-carboxamide isomerase (EC 5.3.1.16). Genes: hisA (BA062_23630, A0A318LHE9)
  1-(5-phospho-beta-D-ribosyl)-5-[(5-phospho-beta-D-ribosylamino)methylideneamino]imidazole-4-carboxamide = 5-[(5-phospho-1-deoxy-D-ribulos-1-ylimino)methylamino]-1-(5-phospho-beta-D-ribosyl)imidazole-4-carboxamide [RHEA:15469]
Step 5 of 9: imidazole glycerol-phosphate synthase (EC 4.3.2.10). Genes: hisF (BA062_23600, A0A318LKC1)
  5-[(5-phospho-1-deoxy-D-ribulos-1-ylimino)methylamino]-1-(5-phospho-beta-D-ribosyl)imidazole-4-carboxamide + L-glutamine = D-erythro-1-(imidazol-4-yl)glycerol 3-phosphate + 5-amino-1-(5-phospho-beta-D-ribosyl)imidazole-4-carboxamide + L-glutamate + H(+) [RHEA:24793]
Step 5 of 9: imidazole glycerol-phosphate synthase (EC 4.3.2.10); glutaminase (EC 3.5.1.2). Genes: hisH (BA062_23635, A0A318LNZ0)
  5-[(5-phospho-1-deoxy-D-ribulos-1-ylimino)methylamino]-1-(5-phospho-beta-D-ribosyl)imidazole-4-carboxamide + L-glutamine = D-erythro-1-(imidazol-4-yl)glycerol 3-phosphate + 5-amino-1-(5-phospho-beta-D-ribosyl)imidazole-4-carboxamide + L-glutamate + H(+) [RHEA:24793]
  L-glutamine + H2O = L-glutamate + NH4(+) [RHEA:15889]
Step 6 of 9: imidazoleglycerol-phosphate dehydratase (EC 4.2.1.19). Genes: hisB (BA062_29845, A0A318LKY2)
  D-erythro-1-(imidazol-4-yl)glycerol 3-phosphate = 3-(imidazol-4-yl)-2-oxopropyl phosphate + H2O [RHEA:11040]
Step 7 of 9: histidinol-phosphate transaminase (EC 2.6.1.9). Genes: hisC (BA062_29840, A0A318LL02)
  L-histidinol phosphate + 2-oxoglutarate = 3-(imidazol-4-yl)-2-oxopropyl phosphate + L-glutamate [RHEA:23744]
Step 8 of 9: histidinol-phosphatase (EC 3.1.3.15); inositol-phosphate phosphatase (EC 3.1.3.25). Genes: BA062_06020 (A0A318M3D2)
  L-histidinol phosphate + H2O = L-histidinol + phosphate [RHEA:14465]
  a myo-inositol phosphate + H2O = myo-inositol + phosphate [RHEA:24056]
Step 9 of 9: histidinol dehydrogenase (EC 1.1.1.23). Genes: hisD (BA062_29835, A0A318LEG2)
  L-histidinol + 2 NAD(+) + H2O = L-histidine + 2 NADH + 3 H(+) [RHEA:20641]

Not placed at a step:
Other members. Genes: BA062_17795 (A0A318LY58), BA062_13860 (A0A318M1Q5)
